Organism: Lupinus albus
Source: MapMan bin assignment (PLAZA 5.0)

Xyloglucan (50):
Lalb_Chr00c36g0408851, Lalb_Chr00c36g0408911, Lalb_Chr01g0004561, Lalb_Chr01g0012031, Lalb_Chr02g0140781, Lalb_Chr02g0152751, Lalb_Chr02g0159751, Lalb_Chr04g0254751, Lalb_Chr04g0264521, Lalb_Chr04g0264531, Lalb_Chr05g0211831, Lalb_Chr05g0217111, Lalb_Chr05g0217121, Lalb_Chr05g0217131, Lalb_Chr05g0217141, Lalb_Chr06g0165351, Lalb_Chr06g0176421, Lalb_Chr07g0194421, Lalb_Chr08g0235471, Lalb_Chr08g0235541, Lalb_Chr08g0238071, Lalb_Chr08g0245161, Lalb_Chr09g0326461, Lalb_Chr10g0099981, Lalb_Chr10g0101681,
Lalb_Chr10g0101701, Lalb_Chr10g0104061, Lalb_Chr12g0196581, Lalb_Chr13g0291061, Lalb_Chr13g0295861, Lalb_Chr13g0303581, Lalb_Chr14g0368011, Lalb_Chr16g0377121, Lalb_Chr16g0385741, Lalb_Chr17g0345881, Lalb_Chr18g0047101, Lalb_Chr20g0107991, Lalb_Chr20g0112561, Lalb_Chr20g0113561, Lalb_Chr21g0315061, Lalb_Chr21g0319321, Lalb_Chr22g0355831, Lalb_Chr22g0358401, Lalb_Chr23g0267651, Lalb_Chr23g0269191, Lalb_Chr23g0273721, Lalb_Chr24g0392861, Lalb_Chr25g0278801, Lalb_Chr25g0278811, Lalb_Chr25g0289831

Xylan (55):
Lalb_Chr04g0250521, Lalb_Chr04g0263641, Lalb_Chr12g0207201, Lalb_Chr08g0245131, Lalb_Chr22g0355901, Lalb_Chr03g0043441, Lalb_Chr16g0378671, Lalb_Chr11g0069111, Lalb_Chr07g0188881, Lalb_Chr18g0045611, Lalb_Chr02g0146611, Lalb_Chr09g0323331, Lalb_Chr08g0238471, Lalb_Chr17g0346901, Lalb_Chr16g0382571, Lalb_Chr03g0027671, Lalb_Chr08g0237581, Lalb_Chr10g0099761, Lalb_Chr05g0227511, Lalb_Chr23g0267141, Lalb_Chr23g0269561, Lalb_Chr14g0369031, Lalb_Chr11g0064751, Lalb_Chr15g0077201, Lalb_Chr21g0319181,
Lalb_Chr07g0192381, Lalb_Chr12g0208861, Lalb_Chr05g0213401, Lalb_Chr08g0242731, Lalb_Chr05g0217311, Lalb_Chr08g0231491, Lalb_Chr06g0166601, Lalb_Chr14g0368721, Lalb_Chr01g0023141, Lalb_Chr09g0326571, Lalb_Chr19g0133901, Lalb_Chr04g0260781, Lalb_Chr24g0394901, Lalb_Chr09g0322691, Lalb_Chr12g0207221, Lalb_Chr18g0046831, Lalb_Chr13g0304021, Lalb_Chr07g0177481, Lalb_Chr15g0090811, Lalb_Chr15g0077191, Lalb_Chr23g0272851, Lalb_Chr08g0231671, Lalb_Chr22g0355381, Lalb_Chr13g0298601, Lalb_Chr01g0004571,
Lalb_Chr01g0018991, Lalb_Chr06g0163171, Lalb_Chr19g0124471, Lalb_Chr17g0346831, Lalb_Chr16g0378021

Heteromannan (46):
Lalb_Chr03g0043821, Lalb_Chr16g0390561, Lalb_Chr15g0083911, Lalb_Chr19g0138691, Lalb_Chr11g0074671, Lalb_Chr05g0215731, Lalb_Chr08g0233341, Lalb_Chr23g0266541, Lalb_Chr16g0376581, Lalb_Chr05g0212651, Lalb_Chr10g0094701, Lalb_Chr09g0334101, Lalb_Chr09g0322181, Lalb_Chr04g0259901, Lalb_Chr03g0029481, Lalb_Chr07g0195741, Lalb_Chr21g0313201, Lalb_Chr25g0288971, Lalb_Chr21g0313221, Lalb_Chr22g0356571, Lalb_Chr15g0083921, Lalb_Chr09g0334111, Lalb_Chr16g0381041, Lalb_Chr16g0376751, Lalb_Chr01g0000901,
Lalb_Chr05g0224231, Lalb_Chr09g0320181, Lalb_Chr16g0390581, Lalb_Chr16g0376771, Lalb_Chr19g0136761, Lalb_Chr14g0366981, Lalb_Chr25g0288731, Lalb_Chr05g0211241, Lalb_Chr04g0264681, Lalb_Chr25g0278651, Lalb_Chr16g0376741, Lalb_Chr18g0052241, Lalb_Chr17g0337601, Lalb_Chr04g0261601, Lalb_Chr10g0100351, Lalb_Chr01g0011791, Lalb_Chr05g0213771, Lalb_Chr16g0376761, Lalb_Chr16g0389301, Lalb_Chr01g0018381, Lalb_Chr01g0004721

Arabinogalactan (15):
Lalb_Chr01g0005661 Lalb_Chr01g0006781 Lalb_Chr01g0016631 Lalb_Chr02g0159441 Lalb_Chr03g0028031 Lalb_Chr03g0042081 Lalb_Chr05g0213711 Lalb_Chr06g0175551 Lalb_Chr07g0177221 Lalb_Chr09g0334091 Lalb_Chr11g0065651 Lalb_Chr16g0392171 Lalb_Chr19g0135901 Lalb_Chr19g0140421 Lalb_Chr24g0393191

MapMan bin: Cell wall organisation > hemicellulose
Identifier: 21.2
Parent bin: Cell wall organisation
Child terms with annotated genes: Cell wall organisation > hemicellulose > xyloglucan (50); Cell wall organisation > hemicellulose > xylan (55); Cell wall organisation > hemicellulose > heteromannan (46); Cell wall organisation > hemicellulose > arabinogalactan (15)
